A KEGG organism pathway
Organism: Limosilactobacillus reuteri SD2112 (Prokaryotes > Bacteria > Bacilli > Limosilactobacillus)
Projected from a reference pathway through KEGG orthologs, so not all of it need apply to this organism.

Genes:
* recJ (HMPREF0538_21909): single-stranded-DNA-specific exonuclease RecJ [K07462; EC 3.1.-.-]
* HMPREF0538_21159: single-strand binding family protein [K03111]
* HMPREF0538_22073: single-strand binding family protein [K03111]
* recF (HMPREF0538_21155): DNA replication and repair protein RecF [K03629]
* recO (HMPREF0538_21994): DNA repair protein RecO [K03584]
* recR (HMPREF0538_21536): recombination protein RecR [K06187]
* recA (HMPREF0538_21751): RecA protein [K03553]
* polA (HMPREF0538_20261): DNA-directed DNA polymerase [K02335; EC 2.7.7.7]
* ruvA (HMPREF0538_21755): Holliday junction DNA helicase RuvA [K03550]
* ruvB (HMPREF0538_21756): Holliday junction DNA helicase RuvB [K03551; EC 5.6.2.4]
* recG (HMPREF0538_20167): ATP-dependent DNA helicase RecG [K03655; EC 5.6.2.4]
* HMPREF0538_21851: helicase, RecD/TraA family [K03581; EC 3.1.11.5]
* HMPREF0538_22004: putative DNA polymerase III, alpha subunit [K02337; EC 2.7.7.7]
* polC (HMPREF0538_21947): DNA polymerase III, alpha subunit, Gram-positive type [K03763; EC 2.7.7.7]
* dnaN (HMPREF0538_21153): DNA polymerase III, beta subunit [K02338; EC 2.7.7.7]
* dnaX (HMPREF0538_21534): DNA polymerase III, subunit gamma and tau [K02343; EC 2.7.7.7]
* holA (HMPREF0538_21893): DNA polymerase III, delta subunit [K02340; EC 2.7.7.7]
* holB (HMPREF0538_21540): DNA polymerase III, delta' subunit [K02341; EC 2.7.7.7]
* HMPREF0538_21622: exonuclease [K02342; EC 2.7.7.7]
* priA (HMPREF0538_20178): primosomal protein N' [K04066; EC 5.6.2.4]

The pathway described above: Homologous recombination - Limosilactobacillus reuteri SD2112
KEGG pathway lru03440
Class: Genetic Information Processing > Replication and repair

Homologous recombination (HR) is essential for the accurate repair of DNA double-strand breaks (DSBs), potentially lethal lesions. HR takes place in the late S-G2 phase of the cell cycle and involves the generation of a single-stranded region of DNA, followed by strand invasion, formation of a Holliday junction, DNA synthesis using the intact strand as a template, branch migration and resolution. It is investigated that RecA/Rad51 family proteins play a central role. The breast cancer susceptibility protein Brca2 and the RecQ helicase BLM (Bloom syndrome mutated) are tumor suppressors that maintain genome integrity, at least in part, through HR.
